DNA replication in Mycetocola tolaasinivorans

Class: Genetic information processing. Proteins placed by automatic annotation (unreviewed entries).

Member: ribonucleoside-diphosphate reductase (EC 1.17.4.1). Genes: nrdF (D9V32_14440, A0A3L7A182), nrdF (D9V32_08795, A0A3L7A5G0), nrdE (D9V32_03690, A0A3L7AC24)
  a 2'-deoxyribonucleoside 5'-diphosphate + [thioredoxin]-disulfide + H2O = a ribonucleoside 5'-diphosphate + [thioredoxin]-dithiol [RHEA:23252]
